Regulon: 29780.t000079 targets (part 1 of 4)
Species: Ricinus communis
Database: PlantRegMap
Method: promoter scan with the factor's binding motif, no further support

Genes with the motif in their promoter (6375):
30170.t000186, 29738.t000050, 30131.t000143, 30131.t000125, 29790.t000016, 30128.t000465, 28650.t000004, 30128.t000013, 29706.t000003, 28718.t000002, 27504.t000011, 27632.t000004, 29851.t000075, 29681.t000051, 30055.t000059, 30010.t000010, 29637.t000013, 60299.t000001, 29801.t000116, 29726.t000060, 29010.t000002, 29625.t000049, 30148.t000028, 29854.t000022, 30190.t000401,
29844.t000116, 27985.t000028, 29636.t000017, 28094.t000002, 29601.t000016, 30100.t000009, 30190.t000266, 27837.t000007, 30170.t000600, 28076.t000002, 30171.t000017, 29212.t000008, 29661.t000034, 29904.t000057, 28644.t000020, 28324.t000003, 30174.t000494, 30190.t000126, 29784.t000003, 29643.t000010, 30131.t000240, 30174.t000104, 29589.t000060, 29673.t000034, 51467.t000001,
29804.t000060, 30106.t000022, 29983.t000080, 29676.t000089, 29630.t000034, 29428.t000018, 29582.t000010, 29647.t000079, 29727.t000023, 30202.t000004, 29877.t000026, 30147.t000751, 29779.t000001, 29841.t000131, 29990.t000019, 29844.t000207, 29726.t000052, 29889.t000024, 29703.t000042, 29896.t000003, 28151.t000003, 30026.t000035, 30055.t000052, 29693.t000003, 27904.t000012,
27751.t000007, 29617.t000003, 30147.t000747, 29005.t000016, 30032.t000012, 29600.t000003, 28779.t000005, 30147.t000068, 29825.t000018, 29908.t000226, 29660.t000017, 30003.t000001, 29994.t000022, 29827.t000099, 29589.t000048, 29895.t000002, 29633.t000019, 29854.t000021, 29660.t000026, 30136.t000027, 30174.t000206, 29693.t000067, 29631.t000043, 30154.t000034, 29603.t000022,
29929.t000018, 30068.t000107, 29647.t000115, 30162.t000023, 29986.t000026, 29908.t000092, 31237.t000001, 30169.t000283, 29005.t000002, 29625.t000028, 30170.t000211, 30068.t000106, 38660.t000001, 29589.t000063, 29805.t000019, 29785.t000027, 30169.t000130, 27574.t000008, 28705.t000003, 29226.t000004, 29818.t000016, 29666.t000066, 29703.t000086, 30170.t000496, 29589.t000019,
30131.t000173, 29912.t000309, 29618.t000006, 30169.t000186, 30162.t000020, 29794.t000130, 35486.t000001, 29729.t000065, 30170.t000636, 30170.t000072, 30012.t000002, 30170.t000169, 30000.t000007, 29669.t000023, 29736.t000053, 29701.t000015, 30174.t000198, 30128.t000081, 30076.t000101, 29726.t000171, 30146.t000101, 30076.t000066, 29801.t000175, 29981.t000029, 30032.t000014,
30169.t000092, 27651.t000003, 30131.t000123, 29827.t000029, 29889.t000054, 29970.t000042, 29912.t000136, 30128.t000412, 30147.t000202, 29973.t000002, 29685.t000008, 30131.t000354, 29929.t000088, 29620.t000023, 29285.t000001, 30147.t000778, 27732.t000006, 29822.t000023, 29794.t000006, 29863.t000011, 29684.t000021, 30170.t000327, 49526.t000002, 30147.t000379, 30000.t000010,
29827.t000017, 29957.t000049, 29912.t000313, 29813.t000042, 27574.t000003, 58956.t000001, 29646.t000023, 30146.t000161, 30072.t000009, 29763.t000001, 30170.t000320, 30169.t000212, 29904.t000068, 27637.t000006, 29628.t000005, 29938.t000036, 30147.t000399, 29747.t000027, 29835.t000027, 29912.t000288, 30152.t000059, 30167.t000010, 30100.t000001, 29848.t000168, 29827.t000054,
30147.t000643, 30174.t000299, 29747.t000001, 29929.t000227, 29842.t000203, 30077.t000002, 29409.t000012, 30138.t000088, 29991.t000008, 29703.t000007, 29910.t000045, 30147.t000725, 29582.t000006, 30146.t000001, 30138.t000253, 29634.t000058, 29646.t000042, 30131.t000382, 29818.t000015, 30205.t000036, 29659.t000007, 29092.t000021, 29693.t000050, 30147.t000277, 30147.t000636,
28694.t000030, 30076.t000111, 29680.t000050, 27894.t000037, 29900.t000080, 30090.t000008, 29877.t000021, 28128.t000006, 28320.t000003, 29841.t000024, 29780.t000082, 29333.t000055, 29762.t000003, 30190.t000340, 29863.t000002, 28842.t000041, 29805.t000005, 29848.t000244, 27811.t000003, 29589.t000070, 29589.t000028, 35500.t000001, 30146.t000198, 29680.t000083, 29842.t000049,
29703.t000013, 27964.t000012, 28664.t000002, 29739.t000147, 30147.t000532, 30074.t000080, 29747.t000037, 29222.t000002, 29838.t000024, 29648.t000090, 29970.t000021, 29844.t000157, 29912.t000209, 30063.t000026, 27798.t000007, 30128.t000506, 30169.t000227, 29841.t000108, 30128.t000205, 30190.t000587, 29806.t000030, 29838.t000016, 29988.t000008, 30147.t000342, 30170.t000023,
30106.t000027, 29908.t000261, 30076.t000115, 30170.t000398, 27866.t000013, 29634.t000022, 28166.t000028, 30170.t000475, 29864.t000057, 29729.t000100, 28657.t000005, 29851.t000119, 29742.t000018, 29818.t000018, 30073.t000107, 29827.t000060, 29942.t000026, 29949.t000003, 29703.t000049, 29977.t000005, 27996.t000002, 28152.t000031, 29742.t000045, 29794.t000150, 29901.t000015,
29976.t000003, 30131.t000165, 29765.t000010, 29836.t000003, 30066.t000032, 30147.t000201, 30147.t000122, 30131.t000031, 28179.t000002, 30180.t000011, 29914.t000005, 30076.t000233, 28207.t000003, 29631.t000014, 30131.t000176, 29807.t000006, 30147.t000524, 29869.t000030, 30156.t000006, 30169.t000233, 29811.t000020, 29647.t000092, 29900.t000030, 30190.t000328, 29983.t000102,
29680.t000014, 29724.t000005, 30170.t000386, 29929.t000089, 27895.t000002, 30152.t000062, 29794.t000116, 30174.t000121, 30146.t000171, 29983.t000017, 29794.t000111, 30068.t000017, 29955.t000003, 29070.t000006, 27732.t000007, 29991.t000006, 30146.t000087, 29908.t000182, 30074.t000034, 30147.t000560, 29964.t000004, 29955.t000014, 30190.t000360, 29844.t000171, 29333.t000010,
28007.t000002, 30138.t000203, 29807.t000014, 29751.t000084, 30138.t000080, 27894.t000032, 29745.t000014, 29751.t000006, 29818.t000011, 29172.t000006, 29765.t000018, 29607.t000006, 29812.t000001, 28748.t000004, 30162.t000009, 29889.t000165, 29661.t000024, 29661.t000004, 29933.t000048, 29864.t000066, 30078.t000069, 29648.t000025, 27749.t000004, 30142.t000024, 28401.t000005,
29631.t000044, 30190.t000090, 29761.t000028, 29171.t000004, 30190.t000565, 29666.t000030, 29912.t000213, 29732.t000007, 28226.t000035, 29745.t000020, 28192.t000006, 30190.t000293, 29854.t000029, 29816.t000030, 29703.t000040, 30190.t000166, 29761.t000012, 30078.t000064, 29907.t000014, 27428.t000001, 29794.t000195, 29801.t000174, 29237.t000001, 27914.t000008, 29908.t000213,
29794.t000157, 29801.t000066, 30003.t000022, 27894.t000021, 29687.t000038, 29917.t000061, 29492.t000002, 28732.t000001, 29683.t000019, 29675.t000005, 30146.t000074, 56962.t000002, 29904.t000127, 27699.t000012, 29698.t000001, 30026.t000069, 29703.t000061, 29728.t000045, 29780.t000042, 29726.t000029, 29917.t000022, 29709.t000023, 30193.t000005, 30055.t000009, 29910.t000039,
29742.t000022, 30131.t000197, 30111.t000025, 29868.t000012, 28180.t000010, 29669.t000014, 30170.t000380, 29844.t000146, 29923.t000047, 27446.t000027, 30146.t000168, 29889.t000066, 28226.t000030, 29836.t000013, 29929.t000245, 29597.t000018, 29933.t000057, 30131.t000267, 27524.t000009, 30169.t000098, 29844.t000024, 29804.t000077, 29736.t000097, 29970.t000008, 29844.t000183,
30063.t000051, 29930.t000010, 30111.t000028, 30128.t000110, 29609.t000025, 29983.t000008, 29908.t000187, 30147.t000642, 30147.t000453, 28582.t000010, 30074.t000030, 30148.t000081, 29877.t000008, 29676.t000072, 29912.t000107, 30131.t000343, 28827.t000010, 29681.t000039, 30170.t000701, 29780.t000037, 28883.t000025, 29805.t000010, 30174.t000355, 30099.t000014, 30170.t000403,
29648.t000103, 27749.t000015, 30138.t000023, 29910.t000027, 30170.t000123, 27751.t000008, 29958.t000008, 29912.t000311, 29679.t000013, 29693.t000046, 30170.t000388, 29929.t000154, 29742.t000026, 29983.t000116, 27613.t000009, 30170.t000254, 30190.t000227, 29760.t000007, 29799.t000015, 30147.t000313, 29872.t000005, 30225.t000021, 30128.t000014, 30190.t000483, 29877.t000025,
29822.t000158, 29843.t000011, 29917.t000036, 30075.t000040, 29912.t000106, 29739.t000215, 29158.t000004, 29703.t000006, 29701.t000018, 30128.t000496, 29842.t000014, 29814.t000033, 29937.t000003, 29917.t000028, 59930.t000002, 29986.t000010, 36347.t000001, 29642.t000002, 29759.t000009, 29729.t000056, 29637.t000010, 29822.t000003, 30147.t000334, 30131.t000245, 30131.t000392,
29724.t000019, 30131.t000068, 30109.t000001, 54931.t000001, 29794.t000060, 28752.t000007, 30190.t000043, 29912.t000247, 30045.t000014, 30010.t000004, 30073.t000014, 29693.t000084, 29688.t000007, 29990.t000024, 29732.t000009, 29841.t000069, 30074.t000041, 30170.t000225, 30147.t000764, 29634.t000036, 30143.t000023, 30174.t000131, 27798.t000016, 30076.t000119, 29801.t000145,
27758.t000009, 29742.t000049, 30157.t000013, 29726.t000185, 29969.t000013, 29610.t000024, 30131.t000381, 29631.t000054, 27717.t000003, 27717.t000002, 29848.t000132, 29010.t000011, 29610.t000016, 30115.t000016, 29827.t000104, 29912.t000025, 29736.t000083, 28446.t000001, 29983.t000178, 29693.t000107, 29747.t000047, 29739.t000017, 29630.t000014, 29619.t000003, 30204.t000076,
29876.t000016, 29729.t000028, 29654.t000002, 29883.t000079, 30213.t000010, 29986.t000011, 28308.t000003, 28962.t000026, 29869.t000005, 30192.t000004, 29801.t000130, 29612.t000006, 28073.t000002, 29844.t000095, 30170.t000177, 28694.t000022, 30053.t000001, 27561.t000003, 29678.t000020, 29773.t000011, 30138.t000156, 30131.t000019, 29908.t000144, 29676.t000009, 29686.t000013,
29827.t000028, 30150.t000013, 29822.t000133, 30147.t000441, 30147.t000752, 28525.t000007, 29769.t000001, 29848.t000128, 29742.t000074, 28152.t000026, 30146.t000162, 30055.t000104, 30075.t000030, 30174.t000295, 30147.t000103, 29596.t000013, 29669.t000032, 29908.t000107, 30040.t000001, 30065.t000027, 30174.t000268, 29736.t000041, 30190.t000079, 27394.t000015, 30154.t000012,
29908.t000189, 30068.t000048, 29709.t000001, 29917.t000069, 29822.t000113, 29709.t000056, 29703.t000051, 30137.t000008, 29725.t000004, 29625.t000039, 28644.t000049, 29863.t000064, 29669.t000006, 30180.t000053, 29813.t000098, 29854.t000005, 29609.t000002, 29827.t000023, 29749.t000005, 30189.t000031, 30028.t000011, 30169.t000105, 29822.t000027, 30128.t000362, 29915.t000028,
29656.t000009, 29683.t000017, 30170.t000027, 29739.t000003, 30089.t000005, 30024.t000025, 30068.t000041, 27811.t000002, 30192.t000010, 29676.t000003, 29609.t000026, 28176.t000003, 28612.t000001, 29640.t000010, 30128.t000504, 27955.t000015, 30115.t000046, 30116.t000016, 30174.t000128, 30055.t000015, 29673.t000036, 57690.t000001, 30170.t000488, 29633.t000052, 30147.t000701,
30147.t000174, 29816.t000012, 30074.t000032, 30221.t000022, 30061.t000012, 30076.t000123, 28348.t000001, 29883.t000042, 42993.t000004, 29842.t000072, 29933.t000008, 28359.t000012, 29738.t000012, 30147.t000788, 29739.t000115, 29738.t000003, 30170.t000776, 30026.t000047, 30148.t000085, 29912.t000301, 28225.t000001, 29751.t000034, 30147.t000759, 28966.t000017, 29840.t000008,
29742.t000063, 29842.t000155, 29872.t000022, 29680.t000053, 30169.t000321, 29652.t000008, 29942.t000031, 30169.t000383, 30169.t000021, 29912.t000082, 29740.t000024, 29681.t000019, 29863.t000056, 29923.t000051, 29092.t000024, 30138.t000245, 29910.t000057, 30178.t000012, 30060.t000001, 30055.t000025, 30072.t000007, 30147.t000311, 30143.t000035, 30174.t000408, 30147.t000693,
29595.t000019, 28281.t000014, 30174.t000529, 30073.t000004, 30064.t000011, 29848.t000095, 30170.t000481, 29910.t000035, 30148.t000005, 30100.t000006, 29653.t000014, 28007.t000007, 30147.t000079, 29929.t000023, 29586.t000006, 29623.t000007, 29344.t000001, 30138.t000118, 29726.t000008, 29816.t000022, 29983.t000023, 29981.t000018, 29814.t000034, 30147.t000499, 30181.t000001,
29646.t000048, 29851.t000017, 29650.t000008, 29848.t000203, 29908.t000041, 29683.t000006, 29908.t000105, 29381.t000002, 29726.t000093, 30147.t000193, 29794.t000110, 30032.t000003, 30128.t000027, 29851.t000062, 30068.t000046, 29983.t000127, 28124.t000016, 30174.t000442, 30054.t000012, 28456.t000002, 29848.t000080, 29917.t000086, 30131.t000260, 29883.t000094, 30055.t000010,
30073.t000063, 29883.t000071, 29887.t000012, 30171.t000001, 29842.t000041, 30068.t000072, 30204.t000051, 29983.t000138, 29822.t000076, 30147.t000234, 29799.t000021, 29848.t000261, 27970.t000004, 28592.t000004, 29719.t000021, 30147.t000309, 29172.t000012, 29917.t000084, 30075.t000014, 30131.t000045, 30128.t000189, 29827.t000070, 29889.t000157, 53582.t000001, 30190.t000461,
30170.t000223, 29409.t000004, 30147.t000716, 30131.t000373, 29584.t000006, 30180.t000050, 29988.t000003, 29945.t000005, 29841.t000146, 30174.t000384, 29957.t000044, 30111.t000043, 30005.t000054, 31518.t000002, 30186.t000001, 30003.t000007, 29885.t000006, 30128.t000125, 30073.t000047, 28164.t000002, 29908.t000322, 30179.t000022, 29709.t000058, 30169.t000151, 30174.t000546,
28320.t000036, 30170.t000582, 30128.t000409, 29629.t000040, 29869.t000059, 29661.t000040, 30101.t000016, 29648.t000008, 29848.t000200, 30170.t000399, 29813.t000078, 29917.t000066, 30174.t000221, 29923.t000023, 29889.t000076, 28641.t000005, 30174.t000333, 30149.t000003, 28833.t000006, 29646.t000008, 35212.t000002, 28644.t000045, 29912.t000253, 29790.t000018, 29900.t000023,
29747.t000043, 28166.t000035, 29739.t000069, 30213.t000008, 30138.t000209, 30128.t000257, 29851.t000121, 29792.t000017, 29579.t000004, 29848.t000221, 30170.t000637, 30204.t000022, 29835.t000034, 28601.t000002, 29646.t000058, 28708.t000010, 29333.t000052, 29983.t000097, 30190.t000586, 30169.t000384, 29662.t000002, 30152.t000045, 30143.t000058, 30131.t000001, 29728.t000026,
29044.t000010, 29648.t000075, 30169.t000099, 29648.t000018, 28966.t000025, 29475.t000013, 29172.t000009, 29933.t000053, 29822.t000060, 28580.t000003, 30065.t000030, 29912.t000168, 28076.t000018, 29733.t000023, 29703.t000065, 30136.t000030, 28102.t000008, 30060.t000028, 30170.t000086, 29908.t000229, 29751.t000048, 30093.t000003, 30005.t000027, 30154.t000036, 29734.t000006,
29010.t000001, 30128.t000320, 29912.t000189, 30128.t000378, 29670.t000006, 30074.t000016, 29983.t000182, 30174.t000400, 30209.t000008, 29826.t000017, 29929.t000135, 28176.t000005, 29597.t000009, 30010.t000016, 29661.t000026, 29929.t000067, 30174.t000125, 30129.t000013, 30205.t000047, 29904.t000105, 30025.t000010, 30174.t000099, 30005.t000046, 29876.t000002, 29691.t000006,
29822.t000125, 30221.t000018, 29740.t000019, 29901.t000018, 30180.t000008, 30068.t000019, 29912.t000009, 29876.t000003, 30169.t000375, 29683.t000011, 29908.t000133, 27383.t000002, 30174.t000274, 30157.t000004, 30147.t000116, 30068.t000039, 30156.t000045, 30169.t000374, 30128.t000514, 29889.t000176, 29807.t000026, 29912.t000129, 30147.t000373, 29912.t000303, 30138.t000140,
29585.t000003, 29917.t000048, 29588.t000029, 29648.t000041, 29943.t000018, 29598.t000008, 29889.t000189, 29681.t000022, 29681.t000024, 29830.t000023, 30169.t000242, 29974.t000001, 29772.t000001, 30147.t000194, 29609.t000024, 29692.t000026, 29807.t000030, 29903.t000002, 30190.t000338, 29653.t000010, 29838.t000034, 29591.t000009, 55680.t000001, 30076.t000203, 30128.t000385,
30150.t000005, 30169.t000102, 29932.t000026, 29912.t000305, 28779.t000004, 30190.t000559, 29801.t000039, 29681.t000035, 29841.t000066, 29598.t000006, 30068.t000086, 30128.t000470, 29772.t000014, 30131.t000322, 28966.t000001, 29577.t000001, 29680.t000075, 30155.t000010, 30169.t000354, 27574.t000011, 29693.t000125, 29592.t000009, 30174.t000276, 30147.t000021, 29695.t000001,
27985.t000019, 30146.t000003, 29742.t000014, 30073.t000034, 27810.t000039, 29889.t000137, 29916.t000024, 29648.t000049, 29932.t000001, 29596.t000014, 29890.t000001, 29889.t000114, 30177.t000004, 29751.t000092, 29863.t000047, 28408.t000002, 27524.t000018, 28966.t000021, 30131.t000251, 29736.t000082, 29706.t000024, 28806.t000005, 29949.t000001, 29841.t000123, 30190.t000197,
30130.t000008, 29630.t000021, 29908.t000091, 29676.t000036, 29885.t000002, 29917.t000020, 29762.t000024, 29908.t000175, 29808.t000012, 30167.t000032, 29648.t000029, 29592.t000003, 30179.t000013, 29908.t000177, 29684.t000015, 29792.t000022, 29912.t000132, 29927.t000022, 29806.t000009, 30076.t000125, 27488.t000001, 30170.t000246, 29804.t000073, 29912.t000312, 30147.t000466,
29719.t000002, 29981.t000030, 28833.t000007, 29912.t000254, 29673.t000039, 29631.t000033, 29506.t000003, 29912.t000244, 28833.t000001, 30109.t000004, 29670.t000007, 29629.t000029, 30111.t000021, 29851.t000003, 29794.t000120, 29848.t000154, 29651.t000012, 29825.t000021, 29991.t000028, 30054.t000045, 29669.t000005, 30190.t000241, 28802.t000005, 29904.t000081, 30190.t000045,
30098.t000011, 29908.t000225, 30204.t000057, 29747.t000051, 29690.t000009, 30152.t000002, 29801.t000131, 29756.t000004, 29816.t000031, 29805.t000063, 30131.t000416, 30099.t000089, 30076.t000196, 28092.t000004, 30205.t000021, 29828.t000005, 30150.t000027, 29863.t000067, 30128.t000169, 30131.t000124, 30156.t000051, 30169.t000280, 30131.t000282, 29908.t000258, 29878.t000015,
29929.t000302, 30093.t000021, 29827.t000151, 30174.t000169, 27985.t000033, 27568.t000015, 30014.t000019, 29615.t000013, 27752.t000001, 30113.t000021, 29889.t000006, 30170.t000681, 29780.t000068, 30128.t000206, 28124.t000002, 30074.t000061, 29851.t000115, 29992.t000004, 30174.t000522, 27810.t000035, 29877.t000027, 29908.t000008, 29826.t000004, 29405.t000008, 29889.t000052,
30190.t000028, 29806.t000036, 29700.t000020, 29726.t000189, 29983.t000172, 30190.t000543, 30064.t000013, 29993.t000017, 29863.t000040, 29794.t000062, 29780.t000072, 30169.t000373, 28228.t000001, 29967.t000006, 29736.t000092, 30131.t000363, 28612.t000006, 29841.t000051, 29648.t000062, 30076.t000237, 29756.t000033, 29851.t000036, 29794.t000015, 28226.t000052, 29840.t000014,
29603.t000033, 29701.t000004, 29747.t000011, 29905.t000005, 29822.t000179, 30174.t000496, 30138.t000092, 27446.t000012, 29662.t000019, 29080.t000004, 29756.t000012, 29908.t000270, 30024.t000006, 30138.t000182, 30114.t000014, 29929.t000102, 30170.t000648, 30010.t000003, 29806.t000024, 30068.t000061, 30167.t000031, 41901.t000001, 30147.t000781, 28226.t000046, 29279.t000006,
29908.t000178, 29848.t000183, 29844.t000005, 29814.t000019, 28629.t000009, 29813.t000062, 29852.t000040, 29791.t000003, 30162.t000033, 30174.t000316, 29838.t000083, 29738.t000006, 27613.t000011, 30147.t000273, 29728.t000014, 30138.t000164, 29842.t000011, 29908.t000252, 28166.t000034, 29673.t000025, 29842.t000065, 30221.t000001, 30190.t000271, 29580.t000002, 29910.t000056,
30170.t000497, 29656.t000026, 29568.t000007, 29684.t000001, 29308.t000008, 29983.t000144, 28863.t000003, 28657.t000024, 30045.t000010, 29848.t000085, 29813.t000041, 30169.t000145, 30170.t000361, 29991.t000009, 30128.t000328, 29333.t000045, 29854.t000019, 30073.t000010, 30174.t000014, 27837.t000010, 29639.t000004, 30148.t000006, 28492.t000006, 29852.t000045, 30170.t000189,
30128.t000176, 29840.t000030, 30147.t000565, 30169.t000097, 30146.t000053, 30147.t000263, 30170.t000485, 29780.t000026, 28011.t000005, 29726.t000162, 29816.t000009, 27553.t000002, 29819.t000002, 30202.t000015, 30138.t000128, 29736.t000044, 29656.t000012, 29611.t000002, 29927.t000002, 29933.t000022, 27494.t000002, 29917.t000054, 29917.t000049, 29646.t000033, 29595.t000015,
29908.t000089, 29904.t000091, 29826.t000036, 30170.t000762, 29981.t000015, 30174.t000278, 29986.t000036, 29726.t000033, 29929.t000195, 29908.t000094, 29794.t000127, 29846.t000002, 28166.t000009, 29485.t000001, 28966.t000011, 29917.t000040, 30125.t000016, 30198.t000008, 29728.t000006, 30138.t000061, 30190.t000250, 30045.t000022, 29632.t000003, 29872.t000030, 27613.t000022,
28448.t000014, 29957.t000036, 30076.t000243, 29948.t000032, 30147.t000710, 29983.t000006, 29792.t000009, 29949.t000007, 30131.t000324, 30148.t000009, 57903.t000002, 30128.t000232, 30190.t000075, 29908.t000046, 30131.t000229, 29848.t000137, 29883.t000016, 29726.t000106, 30170.t000338, 29692.t000020, 29693.t000097, 29612.t000008, 29739.t000181, 30147.t000361, 30147.t000626,
31052.t000001, 30169.t000398, 29629.t000011, 30128.t000324, 30152.t000029, 27622.t000002, 30147.t000403, 30026.t000039, 30189.t000046, 29813.t000039, 29788.t000016, 30170.t000042, 29976.t000002, 30068.t000133, 28842.t000003, 30137.t000004, 30128.t000128, 29842.t000111, 30198.t000030, 29692.t000021, 30131.t000080, 30136.t000039, 29651.t000015, 29702.t000002, 29841.t000130,
45087.t000001, 30186.t000014, 29707.t000003, 29811.t000016, 29794.t000124, 30178.t000009, 29765.t000006, 28563.t000004, 29753.t000013, 29758.t000023, 29753.t000006, 30072.t000058, 30170.t000089, 29933.t000060, 29938.t000022, 30147.t000743, 30064.t000003, 29758.t000022, 30190.t000464, 30147.t000075, 30068.t000104, 29172.t000011, 30147.t000731, 29794.t000064, 30147.t000345,
30204.t000029, 29908.t000054, 30204.t000024, 29739.t000021, 29656.t000018, 30146.t000100, 28180.t000011, 30025.t000006, 29739.t000152, 29908.t000206, 29619.t000013, 28320.t000074, 30076.t000221, 28623.t000016, 30169.t000249, 30076.t000029, 30015.t000005, 28603.t000009, 29931.t000002, 29943.t000001, 30147.t000011, 30156.t000036, 27446.t000017, 30204.t000059, 29908.t000080,
29904.t000146, 29765.t000012, 29975.t000005, 28176.t000010, 29900.t000010, 29929.t000298, 29726.t000107, 30169.t000216, 28124.t000014, 30148.t000002, 28962.t000007, 30205.t000026, 29620.t000005, 30068.t000040, 29848.t000191, 29762.t000018, 30078.t000018, 30068.t000025, 27446.t000029, 29589.t000018, 30054.t000007, 29810.t000008, 30147.t000793, 30077.t000003, 30178.t000015,
29841.t000052, 30003.t000013, 29844.t000167, 30146.t000141, 30075.t000013, 30131.t000352, 29726.t000174, 33880.t000001, 29680.t000017, 29736.t000065, 30020.t000011, 30064.t000008, 27934.t000006, 29842.t000134, 29912.t000272, 30059.t000006, 27752.t000003, 30106.t000018, 30170.t000557, 29737.t000018, 30078.t000046, 30150.t000025, 29993.t000015, 29794.t000144, 29701.t000036,
30098.t000010, 30174.t000004, 29577.t000002, 28320.t000029, 30068.t000034, 29693.t000039, 30128.t000150, 30131.t000396, 30128.t000226, 29727.t000022, 29686.t000019, 29842.t000177, 30190.t000274, 30170.t000247, 29659.t000010, 30055.t000068, 29748.t000002, 30133.t000003, 30064.t000014, 27964.t000023, 30078.t000015, 29801.t000111, 29848.t000045, 29739.t000070, 30147.t000414,
29679.t000005, 30146.t000153, 37624.t000001, 30027.t000019, 28713.t000002, 29983.t000041, 30131.t000450, 30190.t000146, 30131.t000252, 30147.t000550, 29848.t000216, 29908.t000114, 29729.t000020, 29822.t000071, 30129.t000011, 28226.t000011, 29929.t000291, 30169.t000276, 27798.t000030, 29908.t000056, 30209.t000015, 30147.t000105, 28629.t000027, 29929.t000262, 30170.t000075,
28014.t000001, 29092.t000004, 29706.t000023, 29648.t000104, 29709.t000064, 27467.t000009, 29747.t000003, 29439.t000006, 29846.t000008, 30000.t000009, 30174.t000543, 30128.t000160, 29917.t000065, 29904.t000051, 29673.t000040, 54388.t000002, 28842.t000027, 29827.t000107, 30131.t000361, 27749.t000001, 30155.t000049, 30170.t000756, 29830.t000040, 29976.t000014, 30170.t000051,
29848.t000164, 30054.t000028, 29847.t000002, 29912.t000146, 29909.t000003, 27632.t000009, 30147.t000367, 29687.t000029, 29634.t000102, 30142.t000025, 29917.t000024, 29762.t000006, 30094.t000006, 29929.t000230, 29786.t000002, 29633.t000006, 29868.t000008, 30131.t000146, 29866.t000001, 29818.t000010, 29884.t000008, 29822.t000192, 30170.t000615, 29820.t000018, 28324.t000001,
28353.t000003, 30110.t000006, 30064.t000024, 29669.t000007, 29851.t000152, 29983.t000181, 29912.t000043, 29745.t000016, 30190.t000275, 30076.t000009, 30206.t000016, 29250.t000008, 29577.t000021, 30213.t000009, 30174.t000149, 29596.t000018, 29904.t000066, 29617.t000004, 30170.t000456, 30073.t000117, 30076.t000265, 29749.t000004, 30128.t000036, 30078.t000099, 30004.t000016,
28331.t000008, 29693.t000026, 28644.t000025, 29792.t000034, 29885.t000001, 30068.t000037, 30147.t000298, 30170.t000299, 30093.t000005, 28842.t000021, 29739.t000041, 29679.t000011, 29830.t000058, 29826.t000035, 29659.t000005, 29813.t000031, 30076.t000157, 30147.t000484, 30190.t000437, 30174.t000337, 30006.t000009, 30190.t000168, 28718.t000001, 30184.t000018, 30147.t000155,
30147.t000301, 29939.t000027, 28094.t000010, 30008.t000022, 29980.t000003, 28670.t000004, 27732.t000017, 29761.t000027, 29676.t000091, 29851.t000059, 29827.t000081, 33385.t000001, 30190.t000253, 29912.t000200, 29639.t000005, 30169.t000148, 30098.t000013, 29920.t000004, 29844.t000067, 29647.t000086, 29813.t000058, 29684.t000018, 29848.t000182, 27810.t000037, 30131.t000347
